AGORA2 Staphylococcus lentus ERR2221130: Tryptophan metabolism
Organism: Staphylococcus lentus ERR2221130
11 reactions and 12 genes.

- 2 Acetyl-CoA ⇌ Acetoacetyl-CoA + Coenzyme A in the cytosol. Acetyl Coenzyme A C-Acetyltransferase (EC 2.3.1.9), encoded by (ERR2221130.contigs.RAST.CDS.1497 or ERR2221130.contigs.RAST.CDS.1705 or ERR2221130.contigs.RAST.CDS.1573) or (ERR2221130.contigs.RAST.CDS.1705 or ERR2221130.contigs.RAST.CDS.1497).
- chorismate + L-glutamine → anthranilate + L-glutamate + proton + Pyruvate in the cytosol. anthranilate synthase (EC 4.1.3.27), encoded by ERR2221130.contigs.RAST.CDS.384 and ERR2221130.contigs.RAST.CDS.385.
- anthranilate + 5-Phospho-alpha-D-ribose 1-diphosphate → Diphosphate + N-(5-Phospho-D-ribosyl)anthranilate in the cytosol. anthranilate phosphoribosyltransferase (EC 2.4.2.18), encoded by ERR2221130.contigs.RAST.CDS.386.
- N-(5-Phospho-D-ribosyl)anthranilate ⇌ 1-(2-Carboxyphenylamino)-1-deoxy-D-ribulose 5-phosphate in the cytosol. phosphoribosylanthranilate isomerase (EC 5.3.1.24), encoded by ERR2221130.contigs.RAST.CDS.388.
- 1-(2-Carboxyphenylamino)-1-deoxy-D-ribulose 5-phosphate + proton → C-(3-Indolyl)-glycerol 3-phosphate + Carbon dioxide + Water in the cytosol. indole-3-glycerol-phosphate synthase (EC 4.1.1.48), encoded by ERR2221130.contigs.RAST.CDS.387.
- C-(3-Indolyl)-glycerol 3-phosphate + L-serine → Glyceraldehyde 3-phosphate + Water + L-tryptophan in the cytosol. tryptophan synthase (indoleglycerol phosphate) (EC 4.2.1.20), encoded by ERR2221130.contigs.RAST.CDS.390 and ERR2221130.contigs.RAST.CDS.389.
- C-(3-Indolyl)-glycerol 3-phosphate ⇌ Glyceraldehyde 3-phosphate + Indole in the cytosol. (1S,2R)-1-C-(indol-3-yl)glycerol 3-phosphate (EC 4.2.1.20), encoded by ERR2221130.contigs.RAST.CDS.389 and ERR2221130.contigs.RAST.CDS.390.
- Indole + L-serine → Water + L-tryptophan in the cytosol. tryptophan synthase (indole) (EC 4.2.1.122, 4.2.1.20), encoded by ERR2221130.contigs.RAST.CDS.390 and ERR2221130.contigs.RAST.CDS.389.
- O2 + L-tryptophan → N-formyl-L-kynurenine in the cytosol. L-Tryptophan:Oxygen 2, 3-Oxidoreductase (Decyclizing) (EC 1.13.11.11, 1.13.11.52), encoded by ERR2221130.contigs.RAST.CDS.1374.
- chorismate + Ammonium → anthranilate + Water + proton + Pyruvate in the cytosol. anthranilate synthase 2 (EC 4.1.3.27), encoded by ERR2221130.contigs.RAST.CDS.384 and ERR2221130.contigs.RAST.CDS.385.
- Water + 3-hydroxy-L-kynurenine → 3-hydroxyanthranilate + L-alanine in the cytosol. 3-Hydroxy-L-Kynurenine Hydrolase (EC 3.7.1.3), encoded by ERR2221130.contigs.RAST.CDS.1367.

Genes: ERR2221130.contigs.RAST.CDS.1497, ERR2221130.contigs.RAST.CDS.1705, ERR2221130.contigs.RAST.CDS.1573, ERR2221130.contigs.RAST.CDS.386, ERR2221130.contigs.RAST.CDS.384, ERR2221130.contigs.RAST.CDS.385, ERR2221130.contigs.RAST.CDS.1367, ERR2221130.contigs.RAST.CDS.387, ERR2221130.contigs.RAST.CDS.388, ERR2221130.contigs.RAST.CDS.1374, ERR2221130.contigs.RAST.CDS.390, ERR2221130.contigs.RAST.CDS.389